L-phenylalanine degradation in Trachymyrmex cornetzi

Class: Amino-acid degradation. Proteins placed by automatic annotation (unreviewed entries).

Sub-pathway: acetoacetate and fumarate from L-phenylalanine
Step 1 of 6: phenylalanine 4-monooxygenase (EC 1.14.16.1). Genes: ALC57_14017 (A0A195DM29)
  (6R)-L-erythro-5,6,7,8-tetrahydrobiopterin + L-phenylalanine + O2 = (4aS,6R)-4a-hydroxy-L-erythro-5,6,7,8-tetrahydrobiopterin + L-tyrosine [RHEA:20273]
Step 2 of 6: tyrosine transaminase (EC 2.6.1.5); aromatic-amino-acid transaminase (EC 2.6.1.57). Genes: ALC57_11851 (A0A195DSR0)
  L-tyrosine + 2-oxoglutarate = 3-(4-hydroxyphenyl)pyruvate + L-glutamate [RHEA:15093]
Step 4 of 6: homogentisate 1,2-dioxygenase (EC 1.13.11.5). Genes: ALC57_09472 (A0A151J5E3)
  homogentisate + O2 = 4-maleylacetoacetate + H(+) [RHEA:15449]
Step 5 of 6: maleylacetoacetate isomerase (EC 5.2.1.2); glutathione transferase (EC 2.5.1.18). Genes: ALC57_00244 (A0A151JSK4), ALC57_00243 (A0A151JT39)
  4-maleylacetoacetate = 4-fumarylacetoacetate [RHEA:14817]
  RX + glutathione = an S-substituted glutathione + a halide anion + H(+) [RHEA:16437]
